FoF1-type ATP synthase in Blattabacterium Blattella germanica Bge Alboraia

Genome GCF_000022605.2 (Bacteroidota); 8 of 12 orthologous groups present.

- AtpA, FoF1-type ATP synthase, alpha subunit (COG0056; EC 7.1.2.2): BLBBGE_RS02770 (WP_012841078.1, 527 aa)
  ATP + H2O + 4 H(+)(in) = ADP + phosphate + 5 H(+)(out)
- AtpD, FoF1-type ATP synthase, beta subunit (COG0055; EC 7.1.2.2): BLBBGE_RS00360 (WP_041936671.1, 500 aa)
  ATP + H2O + 4 H(+)(in) = ADP + phosphate + 5 H(+)(out)
- AtpG, FoF1-type ATP synthase, gamma subunit (COG0224; EC 7.1.2.2): BLBBGE_RS02765 (WP_012841077.1, 293 aa)
  ATP + H2O + 4 H(+)(in) = ADP + phosphate + 5 H(+)(out)
- AtpH, FoF1-type ATP synthase, delta subunit (COG0712; EC 7.1.2.2): BLBBGE_RS02775 (WP_012841079.1, 181 aa)
  ATP + H2O + 4 H(+)(in) = ADP + phosphate + 5 H(+)(out)
- AtpC, FoF1-type ATP synthase, epsilon subunit (COG0355; EC 7.1.2.2): BLBBGE_RS00365 (WP_012840622.1, 77 aa)
  ATP + H2O + 4 H(+)(in) = ADP + phosphate + 5 H(+)(out)
- AtpB, FoF1-type ATP synthase, membrane subunit a (COG0356; EC 7.1.2.2): BLBBGE_RS02790 (WP_226989455.1, 344 aa)
  ATP + H2O + 4 H(+)(in) = ADP + phosphate + 5 H(+)(out)
- AtpF, FoF1-type ATP synthase, membrane subunit b or b' (COG0711; EC 7.1.2.2): BLBBGE_RS02780 (WP_012841080.1, 162 aa)
  ATP + H2O + 4 H(+)(in) = ADP + phosphate + 5 H(+)(out)
- AtpE, FoF1-type ATP synthase, membrane subunit c/Archaeal/vacuolar-type H+-ATPase, subunit K (COG0636; EC 7.1.2.2): BLBBGE_RS02785 (WP_012841081.1, 75 aa)
  ATP + H2O + 4 H(+)(in) = ADP + phosphate + 5 H(+)(out)
Not found in this genome: AtpI (COG3312), AtpZ (COG5336), Atp1 (COG5756), AtpR (COG5757)
